Clusters of the STRING functional association network
Organism: Vigna angularis
Each line gives the genes, then the name.

A0A0L9T4G4, A0A0L9T788, A0A0L9T9N1, A0A0L9T9P4, A0A0L9TPU6, A0A0L9U631, A0A0L9UA34, A0A0L9UP93, A0A0L9UUE4, A0A0L9UVW7, A0A0L9VCI1 -> Mostly uncharacterized, incl. Hydroxyphenylpyruvate reductase activity, and F-box/kelch-repeat protein KMD1-4
A0A0L9T788, A0A0L9T9N1, A0A0L9T9P4, A0A0L9TPU6, A0A0L9VCI1 -> Mixed, incl. F-box/kelch-repeat protein KMD1-4, and Transcription activator GLK1/2-like
A0A0L9T3H6, A0A0L9T3K8, A0A0L9T3L5, A0A0L9T481, A0A0L9T4Y2, A0A0L9T7H9, A0A0L9T9K2, A0A0L9TBI0, A0A0L9TCY5, A0A0L9TGH8, A0A0L9TIB9, A0A0L9TKU2, A0A0L9TMY7, A0A0L9TNJ9, A0A0L9TRB1, A0A0L9TUN0, A0A0L9TV03, A0A0L9TYC7, A0A0L9TZS5, A0A0L9U0H4, A0A0L9U1Y4, A0A0L9UAE9, A0A0L9UB25, A0A0L9UCB2, A0A0L9UH63, A0A0L9UHU7, A0A0L9UID5, A0A0L9UMW5, A0A0L9UTF2, A0A0L9UV31, A0A0L9UY45, A0A0L9UZ61, A0A0L9V299, A0A0L9V704, A0A0L9VFJ2, A0A0L9VG48, A0A0L9VM27, A0A0L9VTY7, A0A0L9VUU2 -> Fatty acid elongation, and WAX2 C-terminal domain
A0A0L9T3H6, A0A0L9T3K8, A0A0L9T3L5, A0A0L9T481, A0A0L9T4Y2, A0A0L9T7H9, A0A0L9T9K2, A0A0L9TBI0, A0A0L9TCY5, A0A0L9TGH8, A0A0L9TIB9, A0A0L9TKU2, A0A0L9TMY7, A0A0L9TUN0, A0A0L9TV03, A0A0L9TYC7, A0A0L9TZS5, A0A0L9U0H4, A0A0L9UAE9, A0A0L9UB25, A0A0L9UH63, A0A0L9UID5, A0A0L9UMW5, A0A0L9UTF2, A0A0L9UV31, A0A0L9UY45, A0A0L9V299, A0A0L9V704, A0A0L9VFJ2, A0A0L9VG48, A0A0L9VM27, A0A0L9VTY7, A0A0L9VUU2 -> Fatty acid elongation, and WAX2 C-terminal domain
A0A0L9T7H9, A0A0L9T9K2, A0A0L9TCY5, A0A0L9TGH8, A0A0L9TIB9, A0A0L9TKU2, A0A0L9TMY7, A0A0L9TUN0, A0A0L9TV03, A0A0L9TYC7, A0A0L9U0H4, A0A0L9UAE9, A0A0L9UB25, A0A0L9UH63, A0A0L9UID5, A0A0L9UMW5, A0A0L9UTF2, A0A0L9UV31, A0A0L9UY45, A0A0L9V299, A0A0L9VM27, A0A0L9VTY7, A0A0L9VUU2 -> Fatty acid elongation, and WAX2 C-terminal domain
A0A0L9T7H9, A0A0L9T9K2, A0A0L9TGH8, A0A0L9TIB9, A0A0L9TKU2, A0A0L9TMY7, A0A0L9TUN0, A0A0L9TYC7, A0A0L9U0H4, A0A0L9UAE9, A0A0L9UB25, A0A0L9UID5, A0A0L9UTF2, A0A0L9UV31, A0A0L9UY45, A0A0L9V299, A0A0L9VM27 -> Fatty acid elongation, and Fatty acid elongase activity
A0A0L9T7H9, A0A0L9TIB9, A0A0L9TKU2, A0A0L9TMY7, A0A0L9U0H4, A0A0L9UAE9, A0A0L9UB25, A0A0L9UV31, A0A0L9V299, A0A0L9VM27 -> Fatty acid elongation
A0A0L9T7H9, A0A0L9TKU2, A0A0L9TMY7, A0A0L9UAE9, A0A0L9UV31 -> Ketoreductase activity, and 3-hydroxyacyl-CoA dehydratase activity
A0A0L9T3K8, A0A0L9T3L5, A0A0L9T481, A0A0L9T4Y2, A0A0L9TBI0, A0A0L9TZS5, A0A0L9VFJ2, A0A0L9VG48 -> Response to arsenic-containing substance, and Very-long-chain 3-ketoacyl-CoA synthase
A0A0L9TNJ9, A0A0L9TRB1, A0A0L9U1Y4, A0A0L9UCB2, A0A0L9UHU7, A0A0L9UZ61 -> Mechanosensitive ion channel MscS-like, plants/fungi, and Beta-ketoacyl-[acyl-carrier-protein] synthase III, C-terminal
A0A0L9TNR9, A0A0L9UUU7, A0A0L9V1H9, A0A0L9V2D8, A0A0L9VPL5 -> Glycosyltransferase HPAT/SRGT1-like, and pH reduction
A0A0L9T3R9, A0A0L9T417, A0A0L9T923, A0A0L9TE55, A0A0L9TF89, A0A0L9TJN3, A0A0L9TKL9, A0A0L9TKT6, A0A0L9TPX7, A0A0L9TRC0, A0A0L9TTE7, A0A0L9TTJ6, A0A0L9TTU1, A0A0L9TUP6, A0A0L9U0J6, A0A0L9U184, A0A0L9U198, A0A0L9U1A4, A0A0L9U2A6, A0A0L9U6F8, A0A0L9U8E2, A0A0L9UCW8, A0A0L9UHG2, A0A0L9UI05, A0A0L9UIY0, A0A0L9UQW3, A0A0L9V212, A0A0L9V3A0, A0A0L9V4H1, A0A0L9V7X1, A0A0L9VCQ3, A0A0L9VD34, A0A0L9VML4, A0A0L9VN92, A0A0L9VP54, A0A0L9VQY8 -> Mixed, incl. snRNA processing, and Nodulin-like
A0A0L9T3R9, A0A0L9T417, A0A0L9T923, A0A0L9TE55, A0A0L9TJN3, A0A0L9TKL9, A0A0L9TKT6, A0A0L9TRC0, A0A0L9TTE7, A0A0L9TTJ6, A0A0L9TTU1, A0A0L9TUP6, A0A0L9U0J6, A0A0L9U184, A0A0L9U198, A0A0L9U1A4, A0A0L9U2A6, A0A0L9U6F8, A0A0L9UCW8, A0A0L9UHG2, A0A0L9UI05, A0A0L9UQW3, A0A0L9V212, A0A0L9V3A0, A0A0L9V4H1, A0A0L9VCQ3, A0A0L9VD34, A0A0L9VML4, A0A0L9VN92, A0A0L9VP54, A0A0L9VQY8 -> Mixed, incl. snRNA processing, and Glycosyl hydrolase family 10
A0A0L9T3R9, A0A0L9T417, A0A0L9T923, A0A0L9TE55, A0A0L9TJN3, A0A0L9TKL9, A0A0L9TKT6, A0A0L9TRC0, A0A0L9TTE7, A0A0L9TTJ6, A0A0L9TTU1, A0A0L9TUP6, A0A0L9U184, A0A0L9U198, A0A0L9U1A4, A0A0L9U2A6, A0A0L9UCW8, A0A0L9UHG2, A0A0L9UI05, A0A0L9UQW3, A0A0L9V212, A0A0L9V3A0, A0A0L9VCQ3, A0A0L9VD34, A0A0L9VN92, A0A0L9VP54 -> Mixed, incl. snRNA processing, and Glycosyl hydrolase family 10
A0A0L9T3R9, A0A0L9T417, A0A0L9T923, A0A0L9TE55, A0A0L9TJN3, A0A0L9TKL9, A0A0L9TKT6, A0A0L9TTE7, A0A0L9TTJ6, A0A0L9TTU1, A0A0L9TUP6, A0A0L9U184, A0A0L9U198, A0A0L9U2A6, A0A0L9UHG2, A0A0L9UQW3, A0A0L9V3A0, A0A0L9VCQ3, A0A0L9VD34, A0A0L9VN92, A0A0L9VP54 -> Mixed, incl. snRNA processing, and Ricin B-like lectins
A0A0L9T3R9, A0A0L9T417, A0A0L9T923, A0A0L9TE55, A0A0L9TJN3, A0A0L9TKT6, A0A0L9TTE7, A0A0L9TTJ6, A0A0L9TTU1, A0A0L9TUP6, A0A0L9UQW3, A0A0L9V3A0, A0A0L9VCQ3, A0A0L9VD34, A0A0L9VN92, A0A0L9VP54 -> snRNA processing, and Histone H3-K27 trimethylation
A0A0L9T3R9, A0A0L9T417, A0A0L9T923, A0A0L9TE55, A0A0L9TTE7, A0A0L9TTJ6, A0A0L9TTU1, A0A0L9UQW3, A0A0L9VCQ3, A0A0L9VN92, A0A0L9VP54 -> snRNA processing
A0A0L9T3R9, A0A0L9T417, A0A0L9TTE7, A0A0L9TTJ6, A0A0L9UQW3, A0A0L9VN92 -> snRNA processing
A0A0L9T8G1, A0A0L9TE43, A0A0L9UA92, A0A0L9UXH5, A0A0L9V4X7, A0A0L9VC02, A0A0L9VHJ1 -> Mixed, incl. Fatty acid desaturase, N-terminal, and Long-chain-alcohol O-fatty-acyltransferase activity
A0A0L9TCZ6, A0A0L9TF52, A0A0L9TG98, A0A0L9TGK5, A0A0L9THT7, A0A0L9TVL4, A0A0L9TZZ8, A0A0L9U1P8, A0A0L9U1S7, A0A0L9U2G6, A0A0L9U2S7, A0A0L9U6R1, A0A0L9UNI4, A0A0L9UZA1, A0A0L9V0K9, A0A0L9V6C4, A0A0L9V6X1, A0A0L9V8N1, A0A0L9VDM1, A0A0L9VM01 -> Mixed, incl. Pepsin-like domain, plant, and Multicellular organismal movement
A0A0L9TCZ6, A0A0L9TG98, A0A0L9TGK5, A0A0L9THT7, A0A0L9TVL4, A0A0L9TZZ8, A0A0L9U1P8, A0A0L9U2G6, A0A0L9U6R1, A0A0L9UNI4, A0A0L9UZA1, A0A0L9V0K9, A0A0L9V6C4, A0A0L9V8N1, A0A0L9VM01 -> Mixed, incl. Pepsin-like domain, plant, and Multicellular organismal movement
A0A0L9TCZ6, A0A0L9TGK5, A0A0L9THT7, A0A0L9U2G6, A0A0L9U6R1, A0A0L9V6C4 -> Mixed, incl. Positive regulation of brassinosteroid mediated signaling pathway, and Pepsin-like domain, plant
A0A0L9TG98, A0A0L9TZZ8, A0A0L9UZA1, A0A0L9V0K9, A0A0L9VM01 -> Gibberellin 20-oxidase activity, and Very-long-chain 3-ketoacyl-CoA synthase activity
A0A0L9TPH4, A0A0L9TVH2, A0A0L9TZY6, A0A0L9UIK7, A0A0L9UQ05, A0A0L9VEG1 -> Mixed, incl. Cleavage inducing molecular chaperone, and Ribosomal protein S6, plastid/chloroplast
A0A0L9TA76, A0A0L9U0Y4, A0A0L9U114, A0A0L9U118, A0A0L9U137, A0A0L9U142, A0A0L9U4Q6, A0A0L9UYU5, A0A0L9V3L3, A0A0L9V4J0 -> Sulfation
A0A0L9TA76, A0A0L9U114, A0A0L9U142, A0A0L9U4Q6, A0A0L9V3L3 -> Sulfation, and Plant-type vacuole membrane
AdGt-11, A0A0L9T7R6, A0A0L9T7X7, A0A0L9T8K8, AdGt-12, A0A0L9T8Y0, A0A0L9TD13, A0A0L9TFP5, A0A0L9TFP8, A0A0L9TFU4, A0A0L9TGJ9, A0A0L9TH54, A0A0L9TH82, A0A0L9THE0, A0A0L9TIK2, A0A0L9TIY1, A0A0L9TQC5, A0A0L9U0R1, A0A0L9U1D5, A0A0L9U1U2, A0A0L9U6A0, AdGt-6, A0A0L9U787, A0A0L9U8U8, A0A0L9UN67, A0A0L9UU26, A0A0L9UVW9, A0A0L9UW02, A0A0L9UX25, A0A0L9UXB1, A0A0L9UY27, A0A0L9V3Z6, A0A0L9V4Q3, A0A0L9V524, A0A0L9VBL7, A0A0L9VC54, A0A0L9VG09, A0A0L9VGW2, A0A0L9VJJ6, AdGt-1, AdGt-5, AdGt-3, A0A0L9VM46, A0A0L9VNA6, A0A0L9VNG3, A0A0L9VNK6, A0A0L9VNS5, A0A0L9VNX9, A0A0L9VP93, A0A0L9VPD6, A0A0L9VQD2, A0A0L9VQE1, A0A0L9VR91, A0A0L9VUA2, A0A0L9VUA6, A0A0L9VUA9, A0A0L9VUH9, A0A0L9VUQ1, A0A0L9VUW2 -> UDP-glycosyltransferase family, conserved site, and UDP-glucoronosyl and UDP-glucosyl transferase
AdGt-11, A0A0L9T7R6, AdGt-12, A0A0L9T8Y0, A0A0L9TD13, A0A0L9TFP5, A0A0L9TFP8, A0A0L9TFU4, A0A0L9TH54, A0A0L9TH82, A0A0L9THE0, A0A0L9TIK2, A0A0L9TIY1, A0A0L9U0R1, A0A0L9U1D5, A0A0L9U6A0, A0A0L9U787, A0A0L9U8U8, A0A0L9UU26, A0A0L9UVW9, A0A0L9UW02, A0A0L9UX25, A0A0L9UXB1, A0A0L9UY27, A0A0L9V3Z6, A0A0L9V4Q3, A0A0L9V524, A0A0L9VBL7, A0A0L9VC54, A0A0L9VGW2, A0A0L9VJJ6, AdGt-1, AdGt-5, AdGt-3, A0A0L9VM46, A0A0L9VNA6, A0A0L9VNG3, A0A0L9VNK6, A0A0L9VNS5, A0A0L9VNX9, A0A0L9VP93, A0A0L9VPD6, A0A0L9VQD2, A0A0L9VQE1, A0A0L9VR91, A0A0L9VUA6, A0A0L9VUA9, A0A0L9VUH9, A0A0L9VUQ1 -> UDP-glucuronosyl/UDP-glucosyltransferase
AdGt-11, AdGt-12, A0A0L9T8Y0, A0A0L9TD13, A0A0L9TFP5, A0A0L9TFP8, A0A0L9TFU4, A0A0L9TH54, A0A0L9TH82, A0A0L9THE0, A0A0L9TIY1, A0A0L9U0R1, A0A0L9U1D5, A0A0L9U6A0, A0A0L9U8U8, A0A0L9UU26, A0A0L9UVW9, A0A0L9UW02, A0A0L9UX25, A0A0L9UXB1, A0A0L9V3Z6, A0A0L9V4Q3, A0A0L9V524, A0A0L9VBL7, A0A0L9VC54, A0A0L9VGW2, A0A0L9VJJ6, AdGt-5, AdGt-3, A0A0L9VM46, A0A0L9VNA6, A0A0L9VNG3, A0A0L9VNK6, A0A0L9VNS5, A0A0L9VNX9, A0A0L9VP93, A0A0L9VPD6, A0A0L9VQD2, A0A0L9VR91, A0A0L9VUA6, A0A0L9VUA9, A0A0L9VUH9, A0A0L9VUQ1 -> UDP-glucuronosyl/UDP-glucosyltransferase
AdGt-11, A0A0L9T8Y0, A0A0L9TD13, A0A0L9TFP5, A0A0L9TFP8, A0A0L9TFU4, A0A0L9TH82, A0A0L9THE0, A0A0L9TIY1, A0A0L9U0R1, A0A0L9U1D5, A0A0L9U8U8, A0A0L9UU26, A0A0L9UVW9, A0A0L9UW02, A0A0L9UX25, A0A0L9UXB1, A0A0L9V3Z6, A0A0L9V4Q3, A0A0L9V524, A0A0L9VGW2, A0A0L9VJJ6, AdGt-5, AdGt-3, A0A0L9VM46, A0A0L9VNA6, A0A0L9VNG3, A0A0L9VNK6, A0A0L9VNX9, A0A0L9VP93, A0A0L9VPD6, A0A0L9VR91, A0A0L9VUA6, A0A0L9VUH9, A0A0L9VUQ1 -> UDP-glycosyltransferase family, conserved site, and UDP-glucoronosyl and UDP-glucosyl transferase
AdGt-11, A0A0L9T8Y0, A0A0L9TFP5, A0A0L9TH82, A0A0L9U0R1, A0A0L9U1D5, A0A0L9U8U8, A0A0L9UU26, A0A0L9UVW9, A0A0L9UW02, A0A0L9UX25, A0A0L9UXB1, A0A0L9V3Z6, A0A0L9V4Q3, A0A0L9V524, A0A0L9VGW2, A0A0L9VJJ6, AdGt-5, A0A0L9VM46, A0A0L9VNA6, A0A0L9VNG3, A0A0L9VNK6, A0A0L9VP93, A0A0L9VPD6, A0A0L9VR91, A0A0L9VUA6, A0A0L9VUH9 -> UDP-glycosyltransferase family, conserved site, and UDP-glucoronosyl and UDP-glucosyl transferase
AdGt-11, A0A0L9T8Y0, A0A0L9TH82, A0A0L9U0R1, A0A0L9U8U8, A0A0L9UU26, A0A0L9UVW9, A0A0L9UW02, A0A0L9UX25, A0A0L9UXB1, A0A0L9V3Z6, A0A0L9V524, A0A0L9VGW2, A0A0L9VJJ6, A0A0L9VM46, A0A0L9VP93, A0A0L9VR91, A0A0L9VUH9 -> Glycosyltransferase family 28 C-terminal domain, and UDP-glucoronosyl and UDP-glucosyl transferase
A0A0L9TH82, A0A0L9UXB1, A0A0L9V3Z6, A0A0L9VGW2, A0A0L9VR91, A0A0L9VUH9 -> Glycosyltransferase family 28 C-terminal domain, and UDP-glycosyltransferase family, conserved site
AdGt-11, A0A0L9U0R1, A0A0L9UU26, A0A0L9UX25, A0A0L9V524, A0A0L9VJJ6 -> UDP-glucoronosyl and UDP-glucosyl transferase
A0A0L9U1D5, A0A0L9V4Q3, AdGt-5, A0A0L9VNA6, A0A0L9VNG3 -> Glycosyltransferase family 28 C-terminal domain, and UDP-glycosyltransferase family, conserved site
A0A0L9T6L9, A0A0L9TFI1, A0A0L9TPZ2, A0A0L9TRA1, A0A0L9U0L0, A0A0L9U4N6, A0A0L9U8E0, A0A0L9U9E8, A0A0L9UGL1, A0A0L9UQM2, A0A0L9UQM7, A0A0L9URJ8, A0A0L9UYL7, A0A0L9V3R0, A0A0L9V5D7, A0A0L9VBX7, A0A0L9VD62, A0A0L9VUB4 -> Mixed, incl. TPR repeat-containing thioredoxin TTL1-4, and Transcription factor DIVARICATA-like
A0A0L9TH54, A0A0L9VBL7, A0A0L9VC54, A0A0L9VNS5, A0A0L9VUA9 -> Mixed, incl. Glycosyltransferase family 28 C-terminal domain, and Quercetin 3-O-glucosyltransferase activity
A0A0L9U4N6, A0A0L9U9E8, A0A0L9UGL1, A0A0L9UYL7, A0A0L9V3R0, A0A0L9VBX7, A0A0L9VD62 -> TPR repeat-containing thioredoxin TTL1-4, and Transcription factor DIVARICATA-like
A0A0L9T7X7, A0A0L9TGJ9, A0A0L9TQC5, AdGt-6, A0A0L9UN67 -> Mixed, incl. Regulation of hormone metabolic process, and Xenobiotic catabolic process
A0A0L9TMX8, A0A0L9UWT5, A0A0L9VH27, A0A0L9VR95, AdGt-13 -> Mixed, incl. Xenobiotic catabolic process, and Quercetin 3-O-glucosyltransferase activity
